Vesicle trafficking > ER export trafficking > Coat protein II (COPII) coatomer machinery > coat protein complex > Sec23/24 cargo adaptor subcomplex > component Sec24
Coffea canephora, MapMan bin assignment (PLAZA 5.0)

Identifier: 22.1.1.1.3.2
Parent bin: Vesicle trafficking > ER export trafficking > Coat protein II (COPII) coatomer machinery > coat protein complex > Sec23/24 cargo adaptor subcomplex

Genes assigned to this bin (3):
- Cc00_g08870
- Cc11_g02760
- Cc10_g12580
